Tetrahydrofolate interconversion in Mesomycoplasma conjunctivae HRC/581

Class: One-carbon metabolism. Proteins placed by automatic annotation (unreviewed entries).

Member: glycine hydroxymethyltransferase (EC 2.1.2.1). Genes: glyA (MCJ_005830, C5J717)
  (6R)-5,10-methylene-5,6,7,8-tetrahydrofolate + glycine + H2O = (6S)-5,6,7,8-tetrahydrofolate + L-serine [RHEA:15481]
